MapMan bin: External stimuli response > toxic compounds > arsenic > vacuolar sequestration
Species: Amborella trichopoda
Database: MapMan bin assignment (PLAZA 5.0)
Identifier: 26.7.2.4
Parent bin: External stimuli response > toxic compounds > arsenic
Child terms with annotated genes: External stimuli response > toxic compounds > arsenic > vacuolar sequestration > glutathione S-conjugate transporter (1)

External stimuli response > toxic compounds > arsenic > vacuolar sequestration > glutathione S-conjugate transporter (1):
- ATR1098G007
